Pyridoxine 5'-phosphate biosynthesis in Flavobacterium cheniae

Class: Cofactor biosynthesis. Proteins placed by automatic annotation (unreviewed entries).

Sub-pathway: pyridoxine 5'-phosphate from D-erythrose 4-phosphate
Step 3 of 5: phosphoserine transaminase (EC 2.6.1.52). Genes: serC (IP97_01904, A0A562KEX8)
  O-phospho-L-serine + 2-oxoglutarate = 3-phosphooxypyruvate + L-glutamate [RHEA:14329]
  4-(phosphooxy)-L-threonine + 2-oxoglutarate = (R)-3-hydroxy-2-oxo-4-phosphooxybutanoate + L-glutamate [RHEA:16573]
Step 5 of 5: pyridoxine 5'-phosphate synthase (EC 2.6.99.2). Genes: pdxJ (IP97_00813, A0A562KLL3)
  3-amino-2-oxopropyl phosphate + 1-deoxy-D-xylulose 5-phosphate = pyridoxine 5'-phosphate + phosphate + 2 H2O + H(+) [RHEA:15265]
